Organism: Eilatimonas milleporae. Proteins placed by automatic annotation (unreviewed entries).

Member: apolipoprotein N-acyltransferase (EC 2.3.1.269). Genes: lnt (BXY39_3195, A0A3M0CHX8)
  N-terminal S-1,2-diacyl-sn-glyceryl-L-cysteinyl-[lipoprotein] + a glycerophospholipid = N-acyl-S-1,2-diacyl-sn-glyceryl-L-cysteinyl-[lipoprotein] + a 2-acyl-sn-glycero-3-phospholipid + H(+) [RHEA:48228]

Pathway: lipoprotein biosynthesis (N-acyl transfer) (protein modification) in Eilatimonas milleporae.
